RNA polymerase - Bradyrhizobium pachyrhizi
KEGG pathway bpah03020
Organism: Bradyrhizobium pachyrhizi (Prokaryotes > Bacteria > Alphaproteobacteria > Bradyrhizobium)
Derived from the reference map by orthology, which does not show that the pathway is active here.
Class: Genetic Information Processing > Transcription

Genes
- rpoB (QA639_26250): DNA-directed RNA polymerase subunit beta [K03043; EC 2.7.7.6]
- rpoC (QA639_26245): DNA-directed RNA polymerase subunit beta' [K03046; EC 2.7.7.6]
- QA639_26080: DNA-directed RNA polymerase subunit alpha [K03040; EC 2.7.7.6]
- rpoZ (QA639_24805): DNA-directed RNA polymerase subunit omega [K03060; EC 2.7.7.6]
